A KEGG organism pathway
Organism: Acinetobacter bouvetii (Prokaryotes > Bacteria > other Gammaproteobacteria > Acinetobacter)
Projected from a reference pathway through KEGG orthologs, so not all of it need apply to this organism.

## Genes
- rppH (ACBO_27480): RNA pyrophosphohydrolase [K08311; EC 3.6.1.-]
- rne (ACBO_27790): ribonuclease E [K08300; EC 3.1.26.12]
- rhlB (ACBO_12470): ATP-dependent RNA helicase RhlB [K03732; EC 5.6.2.7]
- eno (ACBO_18040): enolase [K01689; EC 4.2.1.11]
- pnp (ACBO_28230): polyribonucleotide nucleotidyltransferase [K00962; EC 2.7.7.8]
- rnr (ACBO_04300): ribonuclease R [K12573; EC 3.1.13.1]
- rho (ACBO_25790): transcription termination factor Rho [K03628]
- dnaK (ACBO_00130): chaperone protein DnaK [K04043]
- groL (ACBO_22650): 60 kDa chaperonin [K04077; EC 5.6.1.7]
- ACBO_19560: hypothetical protein [K03666]
- ppk_1 (ACBO_23350): polyphosphate kinase [K00937; EC 2.7.4.1]
- ppk_2 (ACBO_30310): polyphosphate kinase [K00937; EC 2.7.4.1]
- pcnB (ACBO_26090): poly(A) polymerase I [K00970; EC 2.7.7.19]

Name of this pathway: RNA degradation - Acinetobacter bouvetii
KEGG pathway abou03018
Class: Genetic Information Processing > Folding, sorting and degradation

The correct processing, quality control and turnover of cellular RNA molecules are critical to many aspects in the expression of genetic information. In eukaryotes, two major pathways of mRNA decay exist and both pathways are initiated by poly(A) shortening of the mRNA. In the 5' to 3' pathway, this is followed by decapping which then permits the 5' to 3' exonucleolytic degradation of transcripts. In the 3' to 5' pathway, the exosome, a large multisubunit complex, plays a key role. The exosome exists in archaeal cells, too. In bacteria, endoribonuclease E, a key enzyme involved in RNA decay and processing, organizes a protein complex called degradosome. RNase E or R interacts with the phosphate-dependent exoribonuclease polynucleotide phosphorylase, DEAD-box helicases, and additional factors in the RNA-degrading complex.
